DNA replication - Novosphingobium humi
KEGG pathway nhum03030
Organism: Novosphingobium humi (Prokaryotes > Bacteria > Alphaproteobacteria > Novosphingobium)
The steps and any description are KEGG's general ones. This genome's genes are matched to them by orthology.
Only part of this genome's gene assignments is listed here.
Class: Genetic Information Processing > Replication and repair

A complex network of interacting proteins and enzymes is required for DNA replication. Generally, DNA replication follows a multistep enzymatic pathway. At the DNA replication fork, a DNA helicase (DnaB or MCM complex) precedes the DNA synthetic machinery and unwinds the duplex parental DNA in cooperation with the SSB or RPA. On the leading strand, replication occurs continuously in a 5 to 3 direction, whereas on the lagging strand, DNA replication occurs discontinuously by synthesis and joining of short Okazaki fragments. In prokaryotes, the leading strand replication apparatus consists of a DNA polymerase (pol III core), a sliding clamp (beta), and a clamp loader (gamma delta complex). The DNA primase (DnaG) is needed to form RNA primers. Normally, during replication of the lagging-strand DNA template, an RNA primer is removed either by an RNase H or by the 5 to 3 exonuclease activity of DNA pol I, and the DNA ligase joins the Okazaki fragments. In eukaryotes, three DNA polymerases (alpha, delta, and epsilon) have been identified. DNA primase forms a permanent complex with DNA polymerase alpha. PCNA and RFC function as a clamp and a clamp loader. FEN 1 and RNase H1 remove the RNA from the Okazaki fragments and DNA ligase I joins the DNA.

Genes
  ligA (PQ457_08880): NAD-dependent DNA ligase LigA [K01972; EC 6.5.1.2]
  PQ457_12545: replicative DNA helicase [K02314; EC 5.6.2.3]
  dnaG (PQ457_05395): DNA primase [K02316; EC 2.7.7.101]
  polA (PQ457_01670): DNA polymerase I [K02335; EC 2.7.7.7]
  dnaE (PQ457_08750): DNA polymerase III subunit alpha [K02337; EC 2.7.7.7]
  dnaN (PQ457_04020): DNA polymerase III subunit beta [K02338; EC 2.7.7.7]
  dnaQ (PQ457_16110): DNA polymerase III subunit epsilon [K02342; EC 2.7.7.7]
  PQ457_08245: DNA polymerase III subunit gamma/tau [K02343; EC 2.7.7.7]
  rnhA (PQ457_02650): ribonuclease HI [K03469; EC 3.1.26.4]
  PQ457_07220: ribonuclease HII [K03470; EC 3.1.26.4]
